MapMan bin: Lipid metabolism > galactolipid and sulfolipid biosynthesis > galactolipid galactosyltransferase (SFR2)
Species: Fragaria vesca
Database: MapMan bin assignment (PLAZA 5.0)
Identifier: 5.3.4
Parent bin: Lipid metabolism > galactolipid and sulfolipid biosynthesis

Genes assigned to this bin (1):
- FvH4_4g20710
